# beta-Alanine metabolism - Deinococcus sonorensis
KEGG pathway dsc00410
Organism: Deinococcus sonorensis (Prokaryotes > Bacteria > Deinococcota > Deinococcus)
Projected from a reference pathway through KEGG orthologs, so not all of it need apply to this organism.
Only part of this genome's gene assignments is listed here.
Class: Metabolism > Metabolism of other amino acids

Pyrimidine degradation, uracil => beta-alanine, thymine => 3-aminoisobutanoate (module M00046, partly present)
(1) Uracil <=> 5,6-Dihydrouracil. 5,6-Dihydrouracil + NAD+ <=> Uracil + NADH + H+ (R00977, EC 1.3.1.1). Catalysed by dihydropyrimidine dehydrogenase (NAD+) subunit PreA: preA (ABOD76_10480).
(2) 5,6-Dihydrouracil <=> 3-Ureidopropionate. 5,6-Dihydrouracil + H2O <=> 3-Ureidopropionate (R02269, EC 3.5.2.2). Catalysed by dihydropyrimidinase: hydA (ABOD76_10475).
(3) 3-Ureidopropionate <=> beta-Alanine. 3-Ureidopropionate + H2O <=> beta-Alanine + CO2 + Ammonia (R00905, EC 3.5.1.6). Catalysed by beta-ureidopropionase / N-carbamoyl-L-amino-acid hydrolase: ABOD76_10450.
(4) New starting compound: Thymine => (R)-5,6-Dihydrothymine. (R)-5,6-Dihydrothymine + NAD+ <=> Thymine + NADH + H+ (R11026, EC 1.3.1.1). Catalysed by dihydropyrimidine dehydrogenase (NAD+) subunit PreA: preA.
(5) (R)-5,6-Dihydrothymine => (R)-3-Ureidoisobutyrate. (R)-5,6-Dihydrothymine + H2O <=> (R)-3-Ureidoisobutyrate (R03055, EC 3.5.2.2). Catalysed by dihydropyrimidinase: hydA.
(6) (R)-3-Ureidoisobutyrate => (R)-3-Amino-2-methylpropanoate. (R)-3-Ureidoisobutyrate + H2O <=> (R)-3-Amino-2-methylpropanoate + CO2 + Ammonia (R04666, EC 3.5.1.6). Catalysed by beta-ureidopropionase / N-carbamoyl-L-amino-acid hydrolase: ABOD76_10450.

Further reactions
* 3-Oxopropanoate => Acetyl-CoA. 3-Oxopropanoate + CoA + NAD+ <=> Acetyl-CoA + CO2 + NADH + H+ (R00705, EC 1.2.1.18, 1.2.1.27). Catalysed by malonate-semialdehyde dehydrogenase (acetylating) / methylmalonate-semialdehyde dehydrogenase: ABOD76_10425.
* 3-Oxopropanoate => Acetyl-CoA. 3-Oxopropanoate + CoA + NADP+ <=> Acetyl-CoA + CO2 + NADPH + H+ (R00706, EC 1.2.1.18). Catalysed by malonate-semialdehyde dehydrogenase (acetylating) / methylmalonate-semialdehyde dehydrogenase: ABOD76_10425.
* beta-Alanine => Pantothenate. ATP + (R)-Pantoate + beta-Alanine <=> AMP + Diphosphate + Pantothenate (R02473, EC 6.3.2.1). Catalysed by pantoate--beta-alanine ligase: panC (ABOD76_13030).
